Organism: Macaca mulatta

Ligands in cell-cell communication lists:
[this receptor]: listed by ConnectomeDB2025; inferred from the human pair; PMID 18227064

Receptor: LRFN5